Cellular respiration > oxidative phosphorylation > cytochrome c
Ostreococcus lucimarinus, MapMan bin assignment (Mercator4 X4, Ensembl Plants 39)

Identifier: 2.4.4
Parent bin: Cellular respiration > oxidative phosphorylation
Child terms with annotated genes: Cellular respiration > oxidative phosphorylation > cytochrome c > cytochrome c protein (1); Cellular respiration > oxidative phosphorylation > cytochrome c > CCHL cytochrome c maturation system (system III) (2)

Cellular respiration > oxidative phosphorylation > cytochrome c > cytochrome c protein (1):
- CYC1 (hypothetical protein)

Cellular respiration > oxidative phosphorylation > cytochrome c > CCHL cytochrome c maturation system (system III) (2):
OSTLU_10461, OSTLU_13359
